# Tmem147
Organism: Rattus norvegicus (translated from human by orthology)
Identifier: Q2TA63
Protein name: BOS complex subunit TMEM147

Regulation collected from pathway and interaction resources:
- Myc (Myc proto-oncogene protein) activates Tmem147 [SPIKE; PMID 17093053]
- Binding partners, no direction known: A0A0G2K4N8 [HPRD, HuRI, IntAct, SPIKE; PMID 14667819, 32296183, 17145710]; A0A8I6A2U8 [HINT, HuRI, IntAct; PMID 33961781, 32296183]; Abi3 [HPRD, SPIKE; PMID 16189514, 17145710]; Creb3l1 [HuRI, IntAct; PMID 25416956, 31515488, 32296183]; Htr2c [HINT, HuRI, IntAct; PMID 33961781, 32296183]; Ldlrad1 [HuRI, IntAct; PMID 25416956, 31515488, 32296183]